Organism: Sedimentisphaera cyanobacteriorum. Proteins placed by automatic annotation (unreviewed entries).

Sub-pathway: L-valine from pyruvate
Step 1 of 4: acetolactate synthase (EC 2.2.1.6). Genes: ilvH (L21SP3_01113, A0A1Q2HPK8), ilvB (L21SP3_01114, A0A1Q2HPQ8)
  2 pyruvate + H(+) = (2S)-2-acetolactate + CO2 [RHEA:25249]
Step 2 of 4: ketol-acid reductoisomerase (NADP(+)) (EC 1.1.1.86); ketol-acid reductoisomerase [NAD(P)(+)] (EC 1.1.1.383). Genes: ilvC (L21SP3_01112, A0A1Q2HPD6)
  (2R)-2,3-dihydroxy-3-methylbutanoate + NADP(+) = (2S)-2-acetolactate + NADPH + H(+) [RHEA:22068]
  (2R,3R)-2,3-dihydroxy-3-methylpentanoate + NADP(+) = (S)-2-ethyl-2-hydroxy-3-oxobutanoate + NADPH + H(+) [RHEA:13493]
Step 3 of 4: dihydroxy-acid dehydratase (EC 4.2.1.9). Genes: ilvD (L21SP3_01074, A0A1Q2HP86)
  (2R)-2,3-dihydroxy-3-methylbutanoate = 3-methyl-2-oxobutanoate + H2O [RHEA:24809]
  (2R,3R)-2,3-dihydroxy-3-methylpentanoate = (S)-3-methyl-2-oxopentanoate + H2O [RHEA:27694]
Step 4 of 4: branched-chain-amino-acid transaminase (EC 2.6.1.42). Genes: ilvE (L21SP3_00306, A0A1Q2HM46)
  L-leucine + 2-oxoglutarate = 4-methyl-2-oxopentanoate + L-glutamate [RHEA:18321]
  L-valine + 2-oxoglutarate = 3-methyl-2-oxobutanoate + L-glutamate [RHEA:24813]
  L-isoleucine + 2-oxoglutarate = (S)-3-methyl-2-oxopentanoate + L-glutamate [RHEA:24801]

Pathway: L-valine biosynthesis (amino-acid biosynthesis) in Sedimentisphaera cyanobacteriorum.
